Thiamine metabolism - Francisella sp. MA067296
KEGG pathway frm00730
Organism: Francisella sp. MA067296 (Prokaryotes > Bacteria > other Gammaproteobacteria > Francisella)
Derived from the reference map by orthology, which does not show that the pathway is active here.
Class: Metabolism > Metabolism of cofactors and vitamins

Reactions
  Thiamin monophosphate => Thiamine. Thiamin monophosphate + H2O <=> Thiamine + Orthophosphate (R02135, EC 3.1.3.100). Catalysed by ribosome biogenesis GTPase / thiamine phosphate phosphatase: BBG19_1223.
  Thiamine => Thiamin diphosphate. ATP + Thiamine <=> AMP + Thiamin diphosphate (R00619, EC 2.7.6.2). Catalysed by thiamine pyrophosphokinase: BBG19_1169.
  Thiamin diphosphate => Thiamin monophosphate. Thiamin diphosphate + H2O <=> Thiamin monophosphate + Orthophosphate (R00615, EC 3.6.1.-). Catalysed by ribosome biogenesis GTPase / thiamine phosphate phosphatase: BBG19_1223.
  Thiamin diphosphate => Thiamin triphosphate. Thiamin diphosphate + ADP <=> Thiamin triphosphate + AMP (R11319, EC 2.7.4.3). Catalysed by adenylate kinase: BBG19_1087.
  D-Glyceraldehyde 3-phosphate + Pyruvate => 1-Deoxy-D-xylulose 5-phosphate. Pyruvate + D-Glyceraldehyde 3-phosphate <=> 1-Deoxy-D-xylulose 5-phosphate + CO2 (R05636, EC 2.2.1.7). Catalysed by 1-deoxy-D-xylulose-5-phosphate synthase: BBG19_0795.
  [Enzyme]-cysteine + L-Cysteine => [Enzyme]-S-sulfanylcysteine. [Enzyme]-cysteine + L-Cysteine <=> [Enzyme]-S-sulfanylcysteine + L-Alanine (R07460, EC 2.8.1.7). Catalysed by cysteine desulfurase: BBG19_0570.
